UMP biosynthesis via salvage pathway in Salinibacterium xinjiangense

Class: Pyrimidine metabolism. Proteins placed by automatic annotation (unreviewed entries).

Sub-pathway: UMP from uracil
Step 1 of 1: uracil phosphoribosyltransferase (EC 2.4.2.9). Genes: upp (SAMN06296378_2669, A0A2C9A1V6)
  UMP + diphosphate = 5-phospho-alpha-D-ribose 1-diphosphate + uracil [RHEA:13017]
